Urea degradation in Gossypium hirsutum

Class: Nitrogen metabolism. Proteins placed by automatic annotation (unreviewed entries).

Sub-pathway: CO(2) and NH(3) from urea (urease route)
Step 1 of 1: urease (EC 3.5.1.5). Genes: LOC107898633 (A0A1U8INC3), LOC107933367 (A0A1U8M5U4)
  urea + 2 H2O + H(+) = hydrogencarbonate + 2 NH4(+) [RHEA:20557]
